AGORA2 Bacteroides dorei CL02T00C15: Others
Organism: Bacteroides dorei CL02T00C15
3 reactions and 4 genes.

1. NG,NG-Dimethyl-L-arginine dimethylamidohydrolase (DMLARGAH), EC 3.5.3.18
   NG,NG-Dimethyl-L-arginine + Water <-> L-citrulline + Dimethylamine  (cytosol)
   Genes: HMPREF1063_RS21060
   MetaNetX MNXR7023

2. NADPH protein-disulfide oxidoreductase (PRODTHLOX)
   Nicotinamide adenine dinucleotide phosphate + Protein dithiol <-> proton + Nicotinamide adenine dinucleotide phosphate - reduced + Protein disulfide  (cytosol)
   Genes: HMPREF1063_RS20165
   MetaNetX MNXR7442

3. triphosphoribosyl-dephospho-CoA synthase (TPRDPCOAS)
   ATP + Dephospho-CoA + proton <-> Adenine + 2-(5-triphosphoribosyl)-3-dephospho-CoA  (cytosol)
   Genes: HMPREF1063_RS10315 or WP_007841352.1

Genes: HMPREF1063_RS21060, HMPREF1063_RS20165, HMPREF1063_RS10315, WP_007841352.1